Protein biosynthesis > ribosome biogenesis > large ribosomal subunit (LSU) > LSU proteome > component RPL32
Lolium perenne, MapMan bin assignment (PLAZA 5.0)

Identifier: 17.1.2.1.33
Parent bin: Protein biosynthesis > ribosome biogenesis > large ribosomal subunit (LSU) > LSU proteome

Genes assigned to this bin (2):
- V3.Lp_chr7_0.1G3954
- V3.Lp_chr7_0.1G3992
